Novobiocin biosynthesis - Clostridium pasteurianum DSM 525 = ATCC 6013
KEGG pathway cpat00401
Organism: Clostridium pasteurianum DSM 525 = ATCC 6013 (Prokaryotes > Bacteria > Clostridia > Clostridium)
The steps and any description are KEGG's general ones. This genome's genes are matched to them by orthology.
Class: Metabolism > Biosynthesis of other secondary metabolites

Reactions
- L-Tyrosine <=> 3-(4-Hydroxyphenyl)pyruvate. L-Tyrosine + 2-Oxoglutarate <=> 3-(4-Hydroxyphenyl)pyruvate + L-Glutamate (R00734, EC 2.6.1.1, 2.6.1.9). Catalysed by aspartate aminotransferase: CLPA_c20210; histidinol-phosphate aminotransferase: hisC1 (CLPA_c32640), hisC2 (CLPA_c33620); aspartate aminotransferase: CLPA_c29510.
- Prephenate => 3-(4-Hydroxyphenyl)pyruvate. Prephenate + NAD+ <=> 3-(4-Hydroxyphenyl)pyruvate + CO2 + NADH + H+ (R01728, EC 1.3.1.12). Catalysed by prephenate dehydrogenase: tyrA (CLPA_c38320).
